EMBL GEMs Spirosoma rigui KCTC 12531: Aromatic Compounds Degradation, Toluene Pathway
Organism: Spirosoma rigui KCTC 12531
3 reactions and 2 genes.
The model file names no subsystems; reactions are grouped by the subsystem or pathway that their identifiers have in BiGG, VMH, KEGG or MetaCyc, so a group may be only a fragment of its pathway.

reaction | equation | compartment | EC | gene rule | PMID
CAT23DOX: Catechol 2 3 dioxygenase | O2 + Catechol => 2-Hydroxymuconate semialdehyde | cytosol | 1.13.11.2 | B5M14_RS01440 [WP_080236976_1] | -
HMSH: 2 hydroxymuconic semi aldehyde | H2O + 2-Hydroxymuconate semialdehyde => Formate + 2 H+ + 2-Oxopent-4-enoate | cytosol | 3.7.1.9 | B5M14_RS20080 [WP_080240624_1] | -
XMO: Toluene monooxygenase  pWW0 | H+ + NADH + O2 + Toluene => H2O + NAD+ + Benzyl alcohol | cytosol | 1.14.13, 1.14.13. | - | -

Genes: B5M14_RS01440, B5M14_RS20080